N(7)-methylguanine-tRNA biosynthesis in Abiotrophia defectiva ATCC 49176

Class: tRNA modification. Proteins placed by automatic annotation (unreviewed entries).

Member: tRNA (guanine(46)-N(7))-methyltransferase (EC 2.1.1.33). Genes: trmB (GCWU000182_000707, W1Q415)
  guanosine(46) in tRNA + S-adenosyl-L-methionine = N(7)-methylguanosine(46) in tRNA + S-adenosyl-L-homocysteine [RHEA:42708]
